Glycerol degradation via glycerol kinase pathway in Caballeronia calidae

Class: Polyol metabolism. Proteins placed by automatic annotation (unreviewed entries).

Sub-pathway: sn-glycerol 3-phosphate from glycerol
Step 1 of 1: glycerol kinase (EC 2.7.1.30). Genes: glpK (AWB78_02339, A0A158B766)
  glycerol + ATP = sn-glycerol 3-phosphate + ADP + H(+) [RHEA:21644]
